Organism: Thermobifida fusca UPMC 901, genome GCF_015034585.1 (Actinomycetota); 2 of 12 orthologous groups of one pathway present.

- RlmN, 23S rRNA A2503 and tRNA A37 adenine C2-methylase RlmN (COG0820; EC 2.1.1.192): IM867_RS07775 (WP_011291130.1, 365 aa)
  (1) adenosine(2503) in 23S rRNA + 2 reduced [2Fe-2S]-[ferredoxin] + 2 S-adenosyl-L-methionine = 2-methyladenosine(2503) in 23S rRNA + 5'-deoxyadenosine + L-methionine + 2 oxidized [2Fe-2S]-[ferredoxin] + S-adenosyl-L-homocysteine. (2) adenosine(37) in tRNA + 2 reduced [2Fe-2S]-[ferredoxin] + 2 S-adenosyl-L-methionine = 2-methyladenosine(37) in tRNA + 5'-deoxyadenosine + L-methionine + 2 oxidized [2Fe-2S]-[ferredoxin] + S-adenosyl-L-homocysteine
- RluA, 23S rRNA- or tRNA-specific pseudouridine synthase RluA (COG0564; EC 5.4.99.28;EC 5.4.99.29): IM867_RS09995 (WP_011291570.1, 309 aa)
  uridine(32) in tRNA = pseudouridine(32) in tRNA; uridine(746) in 23S rRNA = pseudouridine(746) in 23S rRNA
Not found in this genome: RlmE (COG0293), RlmF (COG3129), RlmH (COG1576), RlmJ (COG2961), RlmK (COG1092), RlmL (COG0116), RlmM (COG2933), RlhA (COG0826), MrnC (COG1939), YhaM (COG3481)

Pathway or system: 23S rRNA modification.
